# Dioxin degradation - Paenibacillus rhizovicinus
KEGG pathway prz00621
Organism: Paenibacillus rhizovicinus (Prokaryotes > Bacteria > Bacilli > Paenibacillus)
Genes are placed on KEGG's reference pathway by orthology. The organism may not use every step.
Class: Metabolism > Xenobiotics biodegradation and metabolism

Dioxins and dioxin-like compounds, including PCDDs, PCDFs and PCBs, are persistent organic pollutants (POPs) that are resistant to environmental degradation. However, POPs can be degraded by certain microorganisms with acquisition of a novel set of enzymes, such as biphenyl degradation by Paraburkholderia xenovorans LB400 involving four novel enzymes encoded in operon-like structures. DDT, another POP, and carbazol are also known to be degraded in similar pathways.

Reactions:
4-Hydroxy-2-oxopentanoate => Pyruvate + Acetaldehyde. Acetaldehyde + Pyruvate <=> 4-Hydroxy-2-oxopentanoate (R00750, EC 4.1.3.39). Catalysed by 4-hydroxy 2-oxovalerate aldolase: GZH47_22680.
